Organism: Alkalitalea saponilacus. Proteins placed by automatic annotation (unreviewed entries).

Member: phenylacetate--CoA ligase (EC 6.2.1.30). Genes: SAMN03080601_01799 (A0A1T5GB40)
  2-phenylacetate + ATP + CoA = phenylacetyl-CoA + AMP + diphosphate [RHEA:20956]

Pathway: phenylacetate degradation (aromatic compound metabolism) in Alkalitalea saponilacus.
